RNA biosynthesis > RNA polymerase II-dependent transcription > transcription co-activation > TFIId complex > component TAF8
Solanum lycopersicum, MapMan bin assignment (MapMan store resource 539)

Identifier: 15.3.4.2.6
Parent bin: RNA biosynthesis > RNA polymerase II-dependent transcription > transcription co-activation > TFIId complex

Genes assigned to this bin (2):
- LOC104645911 (transcription initiation factor TFIID subunit 8)
- Solyc09g008150
